Organism: Ephemeroptericola cinctiostellae F02, genome GCF_003339525.1 (Betaproteobacteria); 11 of 18 orthologous groups of one pathway present.

- Hxk, Hexokinase (COG5026; EC 2.7.1.1): DTO96_RS10135 (WP_192878983.1, 418 aa)
  a D-hexose + ATP = a D-hexose 6-phosphate + ADP + H(+)
- Pgi, Glucose-6-phosphate isomerase (COG0166; EC 5.3.1.9): DTO96_RS02795 (WP_114562108.1, 516 aa)
  alpha-D-glucose 6-phosphate = beta-D-fructose 6-phosphate
- PfkA, 6-phosphofructokinase, ATP- or PPi-dependent (COG0205; EC 2.7.1.11;EC 2.7.1.90): DTO96_RS07310 (WP_225972449.1, 322 aa)
  beta-D-fructose 6-phosphate + ATP = beta-D-fructose 1,6-bisphosphate + ADP + H(+); beta-D-fructose 6-phosphate + diphosphate = beta-D-fructose 1,6-bisphosphate + phosphate + H(+)
- RbsK, 6-phosphofructokinase, ribokinase family (COG0524; EC 2.7.1.11): DTO96_RS04630 (WP_114562425.1, 288 aa)
  beta-D-fructose 6-phosphate + ATP = beta-D-fructose 1,6-bisphosphate + ADP + H(+)
- Fba, Fructose bisphosphate aldolase, class II (COG0191; EC 4.1.2.13): DTO96_RS11180 (WP_114563572.1, 358 aa)
  beta-D-fructose 1,6-bisphosphate = D-glyceraldehyde 3-phosphate + dihydroxyacetone phosphate
- TpiA, Triosephosphate isomerase (COG0149; EC 5.3.1.1): DTO96_RS00350 (WP_114561679.1, 247 aa)
  D-glyceraldehyde 3-phosphate = dihydroxyacetone phosphate
- GapA, Glyceraldehyde-3-phosphate dehydrogenase (COG0057; EC 1.2.1.12): DTO96_RS11640 (WP_114563654.1, 337 aa)
  D-glyceraldehyde 3-phosphate + phosphate + NAD(+) = (2R)-3-phospho-glyceroyl phosphate + NADH + H(+)
- Pgk, 3-phosphoglycerate kinase (COG0126; EC 2.7.2.3): DTO96_RS11185 (WP_114563573.1, 399 aa)
  (2R)-3-phosphoglycerate + ATP = (2R)-3-phospho-glyceroyl phosphate + ADP
- GpmA, Phosphoglycerate mutase, BPG-dependent (COG0588; EC 5.4.2.11): DTO96_RS04550 (WP_114562411.1, 248 aa)
  (2R)-2-phosphoglycerate = (2R)-3-phosphoglycerate
- Eno, Enolase (COG0148; EC 4.2.1.11): DTO96_RS07120 (WP_114562863.1, 428 aa)
  (2R)-2-phosphoglycerate = phosphoenolpyruvate + H2O
- PykF, Pyruvate kinase (COG0469; EC 2.7.1.40): DTO96_RS02830 (WP_114562115.1, 474 aa)
  pyruvate + ATP = phosphoenolpyruvate + ADP + H(+)
Not found in this genome: Glk (COG0837), OxdD (COG2140), Pfk2 (COG4809), Fba1 (COG3588), FbaB (COG1830), GpmI (COG0696), ApgM (COG3635)

Pathway or system: Glycolysis.
